Cell cycle

Organism: Corchorus olitorius
Source: Plant Reactome R-COL-9640670; GO: cell cycle (GO:0007049)

Inferred computationally, by protein orthology, from the curated rice pathway; names of forms and residue numbers follow that pathway's proteins.

Part of: Cellular processes
Contains the pathways:
- Mitosis

Participating genes (sub-pathways included) (44): A0A1R3FVX4, A0A1R3FXV0, A0A1R3FXV5, A0A1R3FY17, A0A1R3GHC8, A0A1R3GPC0, A0A1R3GYT0, A0A1R3HDG4, A0A1R3HDX0, A0A1R3HJD4, A0A1R3HM26, A0A1R3HTE9, A0A1R3HTJ5, A0A1R3HYZ7, A0A1R3I5X3, A0A1R3I617, A0A1R3IHM2, A0A1R3IIP9, A0A1R3IKR7, A0A1R3INK4, A0A1R3IXA3, A0A1R3J6L3, A0A1R3J6S1, A0A1R3J8G9, A0A1R3JER1, A0A1R3JI53, A0A1R3JM60, A0A1R3JPI2, A0A1R3JQP3, A0A1R3JTS8, A0A1R3JZZ0, A0A1R3K408, A0A1R3K4C3, A0A1R3K4F7, A0A1R3K4M0, A0A1R3K8B5, A0A1R3K990, A0A1R3K9Z1, A0A1R3KBI0, A0A1R3KLQ5, A0A1R3KRF6, A0A1R3KRR1, A0A1R3KVW6, A0A1R3KZ04